Pathway: Acarbose and validamycin biosynthesis - Brenneria izadpanahii
KEGG pathway biz00525
Organism: Brenneria izadpanahii (Prokaryotes > Bacteria > Enterobacteria > Brenneria)
The steps and any description are KEGG's general ones. This genome's genes are matched to them by orthology.
Class: Metabolism > Biosynthesis of other secondary metabolites

Reactions:
  2-epi-5-epi-Valiolone 7-phosphate <=> 5-epi-Valiolone 7-phosphate (R11081, EC 5.1.3.35). Catalysed by 2-epi-5-epi-valiolone 7-phosphate 2-epimerase: HC231_14635.
  D-Glucose 1-phosphate => dTDP-glucose. dTTP + D-Glucose 1-phosphate <=> Diphosphate + dTDP-glucose (R02328, EC 2.7.7.24). Catalysed by glucose-1-phosphate thymidylyltransferase: rfbA (HC231_16220).
  dTDP-glucose => dTDP-4-oxo-6-deoxy-D-glucose. dTDP-glucose <=> dTDP-4-oxo-6-deoxy-D-glucose + H2O (R06513, EC 4.2.1.46). Catalysed by dTDP-glucose 4,6-dehydratase: rffG (HC231_16225), rffG (HC231_01295).
